L-methionine biosynthesis via de novo pathway in Sphingomonas taxi

Class: Amino-acid biosynthesis. Proteins placed by automatic annotation (unreviewed entries).

Sub-pathway: L-homocysteine from O-succinyl-L-homoserine
Step 1 of 1. Genes: metZ (MC45_10010, A0A097EGF2)
  O-succinyl-L-homoserine + hydrogen sulfide = L-homocysteine + succinate [RHEA:27826]

Sub-pathway: L-homoserine from L-aspartate
Step 1 of 3: aspartate kinase (EC 2.7.2.4). Genes: MC45_15450 (A0A097EIY5)
  L-aspartate + ATP = 4-phospho-L-aspartate + ADP [RHEA:23776]
Step 2 of 3: aspartate-semialdehyde dehydrogenase (EC 1.2.1.11). Genes: asd (MC45_04775, A0A097EE37)
  L-aspartate 4-semialdehyde + phosphate + NADP(+) = 4-phospho-L-aspartate + NADPH + H(+) [RHEA:24284]

Sub-pathway: L-methionine from L-homocysteine (MetH route)
Step 1 of 1: methionine synthase (EC 2.1.1.13). Genes: MC45_11445 (A0A097EH57)
  (6S)-5-methyl-5,6,7,8-tetrahydrofolate + L-homocysteine = (6S)-5,6,7,8-tetrahydrofolate + L-methionine [RHEA:11172]

Sub-pathway: O-acetyl-L-homoserine from L-homoserine
Step 1 of 1: homoserine O-acetyltransferase (EC 2.3.1.31). Genes: metX (MC45_14290, A0A097EIG9)
  L-homoserine + acetyl-CoA = O-acetyl-L-homoserine + CoA [RHEA:13701]

Not placed at a step:
Other members. Genes: MC45_08390 (A0A097EFR8)
